A KEGG organism pathway
Organism: Bilophila wadsworthia (Prokaryotes > Bacteria > Thermodesulfobacteriota > Bilophila)
Derived from the reference map by orthology, which does not show that the pathway is active here.
Only part of this genome's gene assignments is listed here.

Reactions
- 5-O-(1-Carboxyvinyl)-3-phosphoshikimate => Chorismate. 5-O-(1-Carboxyvinyl)-3-phosphoshikimate <=> Chorismate + Orthophosphate (R01714, EC 4.2.3.5). Catalysed by chorismate synthase: WCP94_002856.

The pathway described above: Phenylalanine, tyrosine and tryptophan biosynthesis - Bilophila wadsworthia
KEGG pathway bws00400
Class: Metabolism > Amino acid metabolism
